Carbohydrate-active enzymes of one genome, by CAZy family (locus or protein name [GenBank protein]).
Glycoside Hydrolases (GH) in 47 proteins; GlycosylTransferases (GT) in 29 proteins; Polysaccharide Lyases (PL) in 1 proteins; Carbohydrate Esterases (CE) in 3 proteins; Auxiliary Activitys (AA) in 2 proteins; Carbohydrate-Binding Modules (CBM) in 12 proteins

GH1
  MOW07_12640 [UQN39101.1]
  MOW07_00805 [UQN39314.1]
  MOW07_03945 [UQN39879.1]
  MOW07_00250 (fragment) [UQN40434.1]
  MOW07_01045 [UQN39358.1]
  MOW07_05535 [UQN40172.1]
  MOW07_10980 [UQN38810.1]
  MOW07_07970 [UQN38253.1]
  MOW07_10915 [UQN38797.1]
GH2
  MOW07_00735 [UQN39301.1]
GH3
  MOW07_00790 [UQN39311.1]
  MOW07_04890 (BglX) [UQN40054.1]
GH4
  MOW07_03950 [UQN39880.1]
GH13
  MOW07_06940 [UQN38084.1]
  MOW07_01610 [UQN39457.1]
  MOW07_09715 (TreC) [UQN38574.1]
GH18+CBM12
  MOW07_12080 [UQN39018.1]
  MOW07_05315 [UQN40129.1]
GH20
  MOW07_00220 [UQN39207.1]
GH23
  MOW07_07480 [UQN38157.1]
  MOW07_12820 [UQN39136.1]
GH25
  MOW07_11930 [UQN38990.1]
  MOW07_07095 [UQN38113.1]
GH29
  MOW07_10240 [UQN38671.1]
  MOW07_00210 [UQN39205.1]
GH32
  MOW07_12945 [UQN39158.1]
GH36
  MOW07_00730 [UQN39300.1]
GH38
  MOW07_06195 [UQN40295.1]
GH65
  MOW07_09580 [UQN38547.1]
GH73
  MOW07_13615 [UQN40482.1]
  MOW07_09690 [UQN38569.1]
  MOW07_02685 [UQN39655.1]
GH73+CBM50
  MOW07_02040 [UQN39534.1]
GH73+CBM50+CBM50+CBM50+CBM50+CBM50+CBM50
  MOW07_07210 [UQN38133.1]
GH78
  MOW07_09940 [UQN38613.1]
  MOW07_09920 [UQN38609.1]
GH85+CBM32
  MOW07_04785 [UQN40033.1]
GH92
  MOW07_06210 [UQN40298.1]
GH94
  MOW07_04885 [UQN40053.1]
GH125
  MOW07_06200 [UQN40296.1]
GH170
  MOW07_11130 [UQN38839.1]
  MOW07_01030 [UQN39355.1]
  MOW07_10935 [UQN38801.1]
  MOW07_02120 [UQN39550.1]
GHnc
  MOW07_03115 [UQN39738.1]
  MOW07_10600 [UQN38739.1]
GT2
  MOW07_11920 [UQN38988.1]
  MOW07_02895 [UQN39697.1]
  MOW07_11850 [UQN38975.1]
  MOW07_11945 [UQN38993.1]
  MOW07_06805 [UQN38058.1]
  MOW07_10720 [UQN38762.1]
  MOW07_11960 [UQN38996.1]
  MOW07_11860 [UQN38977.1]
  MOW07_03060 [UQN39727.1]
  MOW07_06825 [UQN38061.1]
GT2+GT2
  MOW07_11910 [UQN38986.1]
GT4
  MOW07_06295 [UQN40310.1]
  MOW07_03825 [UQN39860.1]
  MOW07_12170 [UQN39032.1]
  MOW07_12175 [UQN39033.1]
  MOW07_06275 [UQN40307.1]
GT8
  MOW07_01130 [UQN39372.1]
  MOW07_01135 [UQN39373.1]
GT26
  MOW07_06300 [UQN40311.1]
GT28
  MOW07_11675 (MurG) [UQN38942.1]
GT51
  MOW07_02000 [UQN39527.1]
  MOW07_03985 [UQN39887.1]
  MOW07_06180 [UQN40292.1]
GT119
  MOW07_02490 [UQN39618.1]
  MOW07_01250 [UQN39390.1]
  MOW07_10745 [UQN38766.1]
  MOW07_12765 [UQN39125.1]
GT128
  MOW07_06290 [UQN40309.1]
GTnc
  MOW07_11855 [UQN38976.1]
CE4
  MOW07_10310 [UQN38685.1]
CE7
  MOW07_04900 [UQN40056.1]
CE9
  MOW07_00385 (NagA) [UQN39234.1]
AA10
  MOW07_12085 [UQN39019.1]
  MOW07_05325 [UQN40131.1]
CBM5
  MOW07_04815 [UQN40039.1]
CBM32+PL8
  MOW07_12130 [UQN39026.1]
CBM34+GH13
  MOW07_01375 [UQN39413.1]
CBM50
  MOW07_02350 [UQN39592.1]
  MOW07_12920 [UQN39154.1]
  MOW07_05780 [UQN40219.1]
  MOW07_00355 [UQN39229.1]

Name of this entry: Enterococcus hirae GDIAS-5.